PpGpp biosynthesis in Vibrio algicola

Class: Purine metabolism. Proteins placed by automatic annotation (unreviewed entries).

Sub-pathway: ppGpp from GDP
Step 1 of 1: guanosine-3',5'-bis(diphosphate) 3'-diphosphatase (EC 3.1.7.2). Genes: spoT (GFB47_10715, A0A5Q0TK05)
  guanosine 3',5'-bis(diphosphate) + H2O = GDP + diphosphate + H(+) [RHEA:14253]

Sub-pathway: ppGpp from GTP
Step 2 of 2: guanosine-5'-triphosphate,3'-diphosphate diphosphatase (EC 3.6.1.40). Genes: gppA (GFB47_00380, A0A5Q0TFD3)
  guanosine 3'-diphosphate 5'-triphosphate + H2O = guanosine 3',5'-bis(diphosphate) + phosphate + H(+) [RHEA:13073]
